5-phospho-alpha-D-ribose 1-diphosphate biosynthesis in Rosistilla carotiformis

Class: Metabolic intermediate biosynthesis. Proteins placed by automatic annotation (unreviewed entries).

Sub-pathway: 5-phospho-alpha-D-ribose 1-diphosphate from D-ribose 5-phosphate (route I)
Step 1 of 1: ribose-phosphate diphosphokinase (EC 2.7.6.1). Genes: prs (Poly24_49100, A0A518K053)
  D-ribose 5-phosphate + ATP = 5-phospho-alpha-D-ribose 1-diphosphate + AMP + H(+) [RHEA:15609]
